# Coenzyme metabolism > tetrahydrofolate metabolism

Organism: Ananas comosus
Source: MapMan bin assignment (PLAZA 5.0)

Coenzyme metabolism > tetrahydrofolate metabolism > p-aminobenzoate biosynthesis (4):
Aco020092, Aco004418, LOC109716861, Aco011443

Coenzyme metabolism > tetrahydrofolate metabolism > pterin biosynthesis (2):
- Aco020278
- LOC109711089 (GTP cyclohydrolase 1)

Coenzyme metabolism > tetrahydrofolate metabolism > bifunctional dihydropterin diphosphokinase and dihydropteroate synthase (1):
- Aco002297

Coenzyme metabolism > tetrahydrofolate metabolism > dihydrofolate synthetase (1):
Aco010714

Coenzyme metabolism > tetrahydrofolate metabolism > dihydrofolate reductase (2):
- Aco020571
- Aco012780

Coenzyme metabolism > tetrahydrofolate metabolism > folyl-polyglutamate synthetase (2):
Aco002379, LOC109709501

Coenzyme metabolism > tetrahydrofolate metabolism > tetrahydrofolate (THF) interconversions (8):
- Aco000584
- Aco000657
- Aco002625
- Aco003195
- Aco020399
- Aco021765
- LOC109718544 (bifunctional protein FolD 1, mitochondrial-like)
- LOC109727677 (bifunctional protein FolD 4, chloroplastic-like)

Coenzyme metabolism > tetrahydrofolate metabolism > gamma-glutamyl hydrolase (GGH) (1):
LOC109722334

Coenzyme metabolism > tetrahydrofolate metabolism > tetrahydrofolate deformylase (PURU) (2):
- LOC109706470 (formyltetrahydrofolate deformylase 2, mitochondrial-like)
- Aco012827

Identifier: 7.5
Parent bin: Coenzyme metabolism
Child terms with annotated genes: Coenzyme metabolism > tetrahydrofolate metabolism > p-aminobenzoate biosynthesis (4); Coenzyme metabolism > tetrahydrofolate metabolism > pterin biosynthesis (2); Coenzyme metabolism > tetrahydrofolate metabolism > bifunctional dihydropterin diphosphokinase and dihydropteroate synthase (1); Coenzyme metabolism > tetrahydrofolate metabolism > dihydrofolate synthetase (1); Coenzyme metabolism > tetrahydrofolate metabolism > dihydrofolate reductase (2); Coenzyme metabolism > tetrahydrofolate metabolism > folyl-polyglutamate synthetase (2); Coenzyme metabolism > tetrahydrofolate metabolism > tetrahydrofolate (THF) interconversions (8); Coenzyme metabolism > tetrahydrofolate metabolism > gamma-glutamyl hydrolase (GGH) (1); Coenzyme metabolism > tetrahydrofolate metabolism > tetrahydrofolate deformylase (PURU) (2)
